4 hydroxyphenylacetate catabolism in Halioglobus japonicus NBRC 107739
Subsystem of EMBL GEMs Halioglobus japonicus NBRC 107739, a genome-scale metabolic model of Halioglobus japonicus NBRC 107739. It holds 7 reactions and 1 gene.
The model file names no subsystems; reactions are grouped by the subsystem or pathway that their identifiers have in BiGG, VMH, KEGG or MetaCyc, so a group may be only a fragment of its pathway.

1. 4 hydroxyphenylacetate 3 monooxygenase FADH2, EC 1.14.14.9
   FADH2 + O2 + 4-Hydroxyphenylacetate → FAD + H2O + 3-4-Dihydroxyphenylacetate  (cytosol)

2. 3 4 dihydroxyphenylacetate 2 3 dioxygenase, EC 1.13.11.15
   O2 + 3-4-Dihydroxyphenylacetate → H+ + 2-Hydroxy-5-carboxymethylmuconate-Semialdehyde  (cytosol)

3. 4 carboxy 2 hydroxymuconate 6 semialdehyde dehydrogenase, EC 1.2.1.60
   H2O + NAD+ + 2-Hydroxy-5-carboxymethylmuconate-Semialdehyde → 2 H+ + NADH + 5-Carboxymethyl-2-hydroxymuconate  (cytosol)

4. 5 carboxymethyl 2 hydroxymuconate delta isomerase, EC 5.3.3.10
   5-Carboxymethyl-2-hydroxymuconate → 5-Carboxy-2-oxohept-3-enedioate  (cytosol)

5. 5 carboxy 2 oxohept 3 enedioate decarboxylation
   H+ + 5-Carboxy-2-oxohept-3-enedioate → CO2 + 2-Hydroxyhepta-2-4-dienedioate  (cytosol)
   Genes: WP_084197962.1

6. 2hh24dd hydratase
   H2O + 2-Hydroxyhepta-2-4-dienedioate → 4-Hydroxy-2-ketopimelate  (cytosol)

7. 4h2kpi Lyase, EC 4.1.2.52
   4-Hydroxy-2-ketopimelate → Pyruvate + Succinic semialdehyde  (cytosol)